Organism: Mus musculus (translated from human by orthology)
Evidence: text mining, prediction, high-throughput screens or automatic expansion of pathway diagrams; not curated as such by hand

Text-mined or predicted regulation:
Apex1 (DNA repair nuclease/redox regulator APEX1) induces transcription of [this gene product] [ExTRI; PMID 8968045]
Transcription factors without a cited paper, each regulates transcription of [this gene product]: Atf1, Creb1 [RegNetwork, TRED, DoRothEA confidence D]; Cebpa, Ets1, Hnf4a, Spi1 [PAZAR, DoRothEA confidence D]

Target: Polb
Identifier: Q8K409
Protein name: DNA polymerase beta